Glycolysis / Gluconeogenesis - Olsenella uli
KEGG pathway ols00010
Organism: Olsenella uli (Prokaryotes > Bacteria > Actinomycetota > Olsenella)
Derived from the reference map by orthology, which does not show that the pathway is active here.
Class: Metabolism > Carbohydrate metabolism

Glycolysis is the process of converting glucose into pyruvate and generating small amounts of ATP (energy) and NADH (reducing power). It is a central pathway that produces important precursor metabolites: six-carbon compounds of glucose-6P and fructose-6P and three-carbon compounds of glycerone-P, glyceraldehyde-3P, glycerate-3P, phosphoenolpyruvate, and pyruvate. Acetyl-CoA, another important precursor metabolite, is produced by oxidative decarboxylation of pyruvate. When the enzyme genes of this pathway are examined in completely sequenced genomes, the reaction steps of three-carbon compounds from glycerone-P to pyruvate form a conserved core module, which is found in almost all organisms and which sometimes contains operon structures in bacterial genomes. Gluconeogenesis is a synthesis pathway of glucose from noncarbohydrate precursors. It is essentially a reversal of glycolysis with minor variations of alternative paths.

## Glycolysis (Embden-Meyerhof pathway), glucose => pyruvate (module M00001, complete in this genome)
Step 1: alpha-D-Glucose => alpha-D-Glucose 6-phosphate. ATP + alpha-D-Glucose <=> ADP + alpha-D-Glucose 6-phosphate (R01786, EC 2.7.1.2). Catalysed by glucokinase: Olsu_0533, Olsu_1281.
Step 2: alpha-D-Glucose 6-phosphate <=> D-Fructose 6-phosphate (R13199, EC 5.3.1.9). Catalysed by glucose-6-phosphate isomerase: Olsu_1733; glucose-6-phosphate isomerase, archaeal: Olsu_1417.
Step 3: D-Fructose 6-phosphate => D-Fructose 1,6-bisphosphate. ATP + D-Fructose 6-phosphate <=> ADP + D-Fructose 1,6-bisphosphate (R00756, EC 2.7.1.11). Catalysed by ATP-dependent phosphofructokinase / diphosphate-dependent phosphofructokinase: Olsu_0493, Olsu_1178.
Step 4: D-Fructose 1,6-bisphosphate <=> Glycerone phosphate + D-Glyceraldehyde 3-phosphate (R01068, EC 4.1.2.13). Catalysed by fructose-bisphosphate aldolase, class II: Olsu_0682, Olsu_0112, Olsu_0063, Olsu_0672.
Step 5: Glycerone phosphate <=> D-Glyceraldehyde 3-phosphate. D-Glyceraldehyde 3-phosphate <=> Glycerone phosphate (R01015, EC 5.3.1.1). Catalysed by triosephosphate isomerase (TIM): Olsu_0106, Olsu_1268.
Step 6: D-Glyceraldehyde 3-phosphate <=> 3-Phospho-D-glyceroyl phosphate. D-Glyceraldehyde 3-phosphate + Orthophosphate + NAD+ <=> 3-Phospho-D-glyceroyl phosphate + NADH + H+ (R01061, EC 1.2.1.12). Catalysed by glyceraldehyde 3-phosphate dehydrogenase (phosphorylating): Olsu_1270.
Step 7: 3-Phospho-D-glyceroyl phosphate <=> 3-Phospho-D-glycerate. ATP + 3-Phospho-D-glycerate <=> ADP + 3-Phospho-D-glyceroyl phosphate (R01512, EC 2.7.2.3). Catalysed by phosphoglycerate kinase: Olsu_1269.
Step 8: 3-Phospho-D-glycerate <=> 2-Phospho-D-glycerate. 2-Phospho-D-glycerate <=> 3-Phospho-D-glycerate (R01518, EC 5.4.2.11). Catalysed by 2,3-bisphosphoglycerate-dependent phosphoglycerate mutase: Olsu_0244.
Step 9: 2-Phospho-D-glycerate <=> Phosphoenolpyruvate. 2-Phospho-D-glycerate <=> Phosphoenolpyruvate + H2O (R00658, EC 4.2.1.11). Catalysed by enolase 1/2/3: Olsu_0361.
Step 10: Phosphoenolpyruvate => Pyruvate. ATP + Pyruvate <=> ADP + Phosphoenolpyruvate (R00200, EC 2.7.1.40). Catalysed by pyruvate kinase: Olsu_0549.

## Gluconeogenesis, oxaloacetate => fructose-6P (module M00003, complete in this genome)
Step 1: Oxaloacetate => Phosphoenolpyruvate. ATP + Oxaloacetate <=> ADP + Phosphoenolpyruvate + CO2 (R00341, EC 4.1.1.49). Catalysed by phosphoenolpyruvate carboxykinase (ATP): Olsu_0824.
Step 2: Phosphoenolpyruvate <=> 2-Phospho-D-glycerate. Reaction R00658 (Olsu_0361), as in step 9 of module M00001.
Step 3: 2-Phospho-D-glycerate <=> 3-Phospho-D-glycerate. Reaction R01518 (Olsu_0244), as in step 8 of module M00001.
Step 4: 3-Phospho-D-glycerate <=> 3-Phospho-D-glyceroyl phosphate. Reaction R01512 (Olsu_1269), as in step 7 of module M00001.
Step 5: 3-Phospho-D-glyceroyl phosphate <=> D-Glyceraldehyde 3-phosphate. Reaction R01061 (Olsu_1270), as in step 6 of module M00001.
Step 6: D-Glyceraldehyde 3-phosphate <=> Glycerone phosphate. Reaction R01015 (Olsu_0106, Olsu_1268), as in step 5 of module M00001.
Step 7: Glycerone phosphate + D-Glyceraldehyde 3-phosphate <=> D-Fructose 1,6-bisphosphate. Reaction R01068 (Olsu_0682, Olsu_0112, Olsu_0063, Olsu_0672), as in step 4 of module M00001.
Step 8: D-Fructose 1,6-bisphosphate => D-Fructose 6-phosphate. D-Fructose 1,6-bisphosphate + H2O <=> D-Fructose 6-phosphate + Orthophosphate (R00762, EC 3.1.3.11). Catalysed by fructose-1,6-bisphosphatase III: Olsu_1042.

## Further reactions
Pyruvate <=> Acetyl-CoA. 2 Reduced ferredoxin + Acetyl-CoA + CO2 + 2 H+ <=> 2 Oxidized ferredoxin + Pyruvate + CoA (R01196, EC 1.2.7.1). Catalysed by pyruvate-ferredoxin/flavodoxin oxidoreductase: Olsu_0499.
alpha-D-Glucose <=> beta-D-Glucose (R01602, EC 5.1.3.3). Catalysed by aldose 1-epimerase: Olsu_1549.
beta-D-Glucose => beta-D-Glucose 6-phosphate. ATP + beta-D-Glucose <=> ADP + beta-D-Glucose 6-phosphate (R01600, EC 2.7.1.2). Catalysed by glucokinase: Olsu_0533, Olsu_1281.
alpha-D-Glucose 6-phosphate <=> beta-D-Glucose 6-phosphate (R02739, EC 5.3.1.9). Catalysed by glucose-6-phosphate isomerase: Olsu_1733; glucose-6-phosphate isomerase, archaeal: Olsu_1417.
alpha-D-Glucose 6-phosphate <=> beta-D-Fructose 6-phosphate (R02740, EC 5.3.1.9). Catalysed by glucose-6-phosphate isomerase: Olsu_1733; glucose-6-phosphate isomerase, archaeal: Olsu_1417.
D-Fructose 6-phosphate <=> D-Fructose 1,6-bisphosphate. Diphosphate + D-Fructose 6-phosphate <=> Orthophosphate + D-Fructose 1,6-bisphosphate (R00764, EC 2.7.1.90). Catalysed by ATP-dependent phosphofructokinase / diphosphate-dependent phosphofructokinase: Olsu_0493, Olsu_1178.
Pyruvate <=> Phosphoenolpyruvate. ATP + Pyruvate + Orthophosphate <=> AMP + Phosphoenolpyruvate + Diphosphate (R00206, EC 2.7.9.1). Catalysed by pyruvate, orthophosphate dikinase: Olsu_0883.
(S)-Lactate <=> Pyruvate. (S)-Lactate + NAD+ <=> Pyruvate + NADH + H+ (R00703, EC 1.1.1.27). Catalysed by L-lactate dehydrogenase: Olsu_0043.
Ethanol <=> Acetaldehyde. Ethanol + NAD+ <=> Acetaldehyde + NADH + H+ (R00754, EC 1.1.1.1). Catalysed by acetaldehyde dehydrogenase / alcohol dehydrogenase: Olsu_0802.
D-Glucose 1-phosphate <=> alpha-D-Glucose 6-phosphate (R00959, EC 5.4.2.2). Catalysed by phosphoglucomutase: Olsu_0579.
D-Glucose => alpha-D-Glucose 6-phosphate. Protein N(pi)-phospho-L-histidine + D-Glucose <=> Protein histidine + alpha-D-Glucose 6-phosphate (R02738, EC 2.7.1.199). Catalysed by sugar PTS system EIIA component: Olsu_1162, Olsu_0413.
Salicin => Salicin 6-phosphate. Protein N(pi)-phospho-L-histidine + Salicin <=> Protein histidine + Salicin 6-phosphate (R04394, EC 2.7.1.-). Catalysed by sugar PTS system EIIA component: Olsu_1162, Olsu_0413.
Salicin 6-phosphate => beta-D-Glucose 6-phosphate. Salicin 6-phosphate + H2O <=> Salicyl alcohol + beta-D-Glucose 6-phosphate (R05134, EC 3.2.1.86). Catalysed by 6-phospho-beta-glucosidase: Olsu_0684.
Arbutin => Arbutin 6-phosphate. Protein N(pi)-phospho-L-histidine + Arbutin <=> Protein histidine + Arbutin 6-phosphate (R05132, EC 2.7.1.-). Catalysed by sugar PTS system EIIA component: Olsu_1162, Olsu_0413.
Arbutin 6-phosphate => beta-D-Glucose 6-phosphate. Arbutin 6-phosphate + H2O <=> Hydroquinone + beta-D-Glucose 6-phosphate (R05133, EC 3.2.1.86). Catalysed by 6-phospho-beta-glucosidase: Olsu_0684.

## Modules complete in this genome
Glycolysis, core module involving three-carbon compounds (M00002)
Gluconeogenesis, oxaloacetate => fructose-6P (M00003)
Glycolysis (Embden-Meyerhof pathway), glucose => pyruvate (M00001)
Pyruvate oxidation, pyruvate => acetyl-CoA (M00307)
